# Rtl4
Organism: Mus musculus (translated from human by orthology)
Evidence: text mining, prediction, high-throughput screens or automatic expansion of pathway diagrams; not curated as such by hand
Identifier: Q3URY0
Protein name: Retrotransposon Gag-like protein 4

Text-mined or predicted regulation:
- Transcription factors without a cited paper, each regulates transcription of Rtl4: Ctcf, Foxa1, Stat1 [PAZAR, DoRothEA confidence D]; Prdm14 [HOCOMOCO, PAZAR, DoRothEA confidence C]